A KEGG organism pathway
Organism: Polynucleobacter paludilacus (Prokaryotes > Bacteria > Betaproteobacteria > Polynucleobacter)
Derived from the reference map by orthology, which does not show that the pathway is active here.

## Reaction sequence 1
(1) Oxaloacetate => Phosphoenolpyruvate. GTP + Oxaloacetate <=> GDP + Phosphoenolpyruvate + CO2 (R00431, EC 4.1.1.32). Catalysed by phosphoenolpyruvate carboxykinase (GTP): AOC06_08760. Alternatively: ITP + Oxaloacetate <=> IDP + Phosphoenolpyruvate + CO2 (R00726, EC 4.1.1.32). Catalysed by phosphoenolpyruvate carboxykinase (GTP): AOC06_08760.
(2) Phosphoenolpyruvate <=> 2-Phospho-D-glycerate. 2-Phospho-D-glycerate <=> Phosphoenolpyruvate + H2O (R00658, EC 4.2.1.11). Catalysed by enolase 1/2/3: eno (AOC06_04545).
(3) 2-Phospho-D-glycerate <=> 3-Phospho-D-glycerate (R01518, EC 5.4.2.11). Catalysed by 2,3-bisphosphoglycerate-dependent phosphoglycerate mutase: gpmA (AOC06_08120).
(4) 3-Phospho-D-glycerate <=> 3-Phospho-D-glyceroyl phosphate. ATP + 3-Phospho-D-glycerate <=> ADP + 3-Phospho-D-glyceroyl phosphate (R01512, EC 2.7.2.3). Catalysed by phosphoglycerate kinase: AOC06_07535.
(5) 3-Phospho-D-glyceroyl phosphate <=> D-Glyceraldehyde 3-phosphate. D-Glyceraldehyde 3-phosphate + Orthophosphate + NAD+ <=> 3-Phospho-D-glyceroyl phosphate + NADH + H+ (R01061, EC 1.2.1.12). Catalysed by glyceraldehyde 3-phosphate dehydrogenase (phosphorylating): gap (AOC06_01190).
(6) D-Glyceraldehyde 3-phosphate <=> Glycerone phosphate (R01015, EC 5.3.1.1). Catalysed by triosephosphate isomerase (TIM): AOC06_05545.
(7) Glycerone phosphate + D-Glyceraldehyde 3-phosphate <=> D-Fructose 1,6-bisphosphate. D-Fructose 1,6-bisphosphate <=> Glycerone phosphate + D-Glyceraldehyde 3-phosphate (R01068, EC 4.1.2.13). Catalysed by fructose-bisphosphate aldolase, class II: AOC06_07525.
(8) D-Fructose 1,6-bisphosphate => D-Fructose 6-phosphate. D-Fructose 1,6-bisphosphate + H2O <=> D-Fructose 6-phosphate + Orthophosphate (R00762, EC 3.1.3.11). Catalysed by fructose-1,6-bisphosphatase I: AOC06_02550.

## Reaction sequence 2
(1) Pyruvate + Thiamin diphosphate => 2-(alpha-Hydroxyethyl)thiamine diphosphate. Pyruvate + Thiamin diphosphate <=> 2-(alpha-Hydroxyethyl)thiamine diphosphate + CO2 (R00014, EC 1.2.4.1). Catalysed by pyruvate dehydrogenase E1 component: aceE (AOC06_03785).
(2) 2-(alpha-Hydroxyethyl)thiamine diphosphate + Enzyme N6-(lipoyl)lysine <=> [Dihydrolipoyllysine-residue acetyltransferase] S-acetyldihydrolipoyllysine + Thiamin diphosphate (R03270, EC 1.2.4.1). Catalysed by pyruvate dehydrogenase E1 component: aceE.
(3) [Dihydrolipoyllysine-residue acetyltransferase] S-acetyldihydrolipoyllysine <=> Acetyl-CoA + Enzyme N6-(dihydrolipoyl)lysine. Acetyl-CoA + Enzyme N6-(dihydrolipoyl)lysine <=> CoA + [Dihydrolipoyllysine-residue acetyltransferase] S-acetyldihydrolipoyllysine (R02569, EC 2.3.1.12). Catalysed by pyruvate dehydrogenase E2 component (dihydrolipoyllysine-residue acetyltransferase): aceF (AOC06_03790).
  Alternative to steps 1-3: Pyruvate => Acetyl-CoA. Pyruvate + CoA + NAD+ <=> Acetyl-CoA + CO2 + NADH + H+ (R00209, EC 1.2.1.104). Catalysed by pyruvate dehydrogenase E1 component: aceE; dihydrolipoyl dehydrogenase: lpdA (AOC06_03795), lpdA (AOC06_04970); pyruvate dehydrogenase E2 component (dihydrolipoyllysine-residue acetyltransferase): aceF.
(4) Enzyme N6-(dihydrolipoyl)lysine <=> Enzyme N6-(lipoyl)lysine. Enzyme N6-(dihydrolipoyl)lysine + NAD+ <=> Enzyme N6-(lipoyl)lysine + NADH + H+ (R07618, EC 1.8.1.4). Catalysed by dihydrolipoyl dehydrogenase: lpdA.

## Reaction sequence 3 (genes listed for only part of it)
(1) alpha-D-Glucose => alpha-D-Glucose 6-phosphate. Reaction R01786 or R02189 or R09085. No gene is listed for this step.
(2) alpha-D-Glucose 6-phosphate <=> D-Fructose 6-phosphate (R13199, EC 5.3.1.9). Catalysed by glucose-6-phosphate isomerase: pgi (AOC06_05695).
(3) D-Fructose 6-phosphate => D-Fructose 1,6-bisphosphate. Reaction R00756 or R05805. No gene is listed for this step.
(4) D-Fructose 1,6-bisphosphate <=> Glycerone phosphate + D-Glyceraldehyde 3-phosphate. Reaction R01068 (AOC06_07525), as in step 7 of reaction sequence 1.
(5) Glycerone phosphate <=> D-Glyceraldehyde 3-phosphate. Reaction R01015 (AOC06_05545), as in step 6 of reaction sequence 1.
(6) D-Glyceraldehyde 3-phosphate <=> 3-Phospho-D-glyceroyl phosphate. Reaction R01061 (gap), as in step 5 of reaction sequence 1.
(7) 3-Phospho-D-glyceroyl phosphate <=> 3-Phospho-D-glycerate. Reaction R01512 (AOC06_07535), as in step 4 of reaction sequence 1.
(8) 3-Phospho-D-glycerate <=> 2-Phospho-D-glycerate. Reaction R01518 (gpmA), as in step 3 of reaction sequence 1.
(9) 2-Phospho-D-glycerate <=> Phosphoenolpyruvate. Reaction R00658 (eno), as in step 2 of reaction sequence 1.
(10) Phosphoenolpyruvate => Pyruvate. ATP + Pyruvate <=> ADP + Phosphoenolpyruvate (R00200, EC 2.7.1.40). Catalysed by pyruvate kinase: pyk (AOC06_07530).

## Further reactions
  alpha-D-Glucose 6-phosphate <=> beta-D-Glucose 6-phosphate (R02739, EC 5.3.1.9). Catalysed by glucose-6-phosphate isomerase: pgi.
  alpha-D-Glucose 6-phosphate <=> beta-D-Fructose 6-phosphate (R02740, EC 5.3.1.9). Catalysed by glucose-6-phosphate isomerase: pgi.
  Pyruvate <=> Phosphoenolpyruvate. ATP + Pyruvate + H2O <=> AMP + Phosphoenolpyruvate + Orthophosphate (R00199, EC 2.7.9.2). Catalysed by pyruvate, water dikinase: ppsA (AOC06_03070).
  Acetate => Acetyl-CoA. ATP + Acetate + CoA <=> AMP + Diphosphate + Acetyl-CoA (R00235, EC 6.2.1.1). Catalysed by acetyl-CoA synthetase: acs (AOC06_05815).
  D-Glucose 1-phosphate <=> alpha-D-Glucose 6-phosphate (R00959, EC 5.4.2.2). Catalysed by phosphomannomutase / phosphoglucomutase: AOC06_05710.

The pathway described above: Glycolysis / Gluconeogenesis - Polynucleobacter paludilacus
KEGG pathway ppal00010
Class: Metabolism > Carbohydrate metabolism

Glycolysis is the process of converting glucose into pyruvate and generating small amounts of ATP (energy) and NADH (reducing power). It is a central pathway that produces important precursor metabolites: six-carbon compounds of glucose-6P and fructose-6P and three-carbon compounds of glycerone-P, glyceraldehyde-3P, glycerate-3P, phosphoenolpyruvate, and pyruvate. Acetyl-CoA, another important precursor metabolite, is produced by oxidative decarboxylation of pyruvate. When the enzyme genes of this pathway are examined in completely sequenced genomes, the reaction steps of three-carbon compounds from glycerone-P to pyruvate form a conserved core module, which is found in almost all organisms and which sometimes contains operon structures in bacterial genomes. Gluconeogenesis is a synthesis pathway of glucose from noncarbohydrate precursors. It is essentially a reversal of glycolysis with minor variations of alternative paths.

## Modules complete in this genome
  Glycolysis, core module involving three-carbon compounds (M00002)
  Gluconeogenesis, oxaloacetate => fructose-6P (M00003)
  Pyruvate oxidation, pyruvate => acetyl-CoA (M00307)
